Organism: Trifolium pratense
Source: MapMan bin assignment (PLAZA 5.0)

Class-I activities (18):
TPR.G12423, TPR.G14692, TPR.G15586, TPR.G15765, TPR.G16172, TPR.G16631, TPR.G17336, TPR.G1826, TPR.G21609, TPR.G23175, TPR.G23895, TPR.G26905, TPR.G29738, TPR.G32588, TPR.G36666, TPR.G38531, TPR.G40356, TPR.G4207

Class-II (4):
TPR.G2048, TPR.G26787, TPR.G37345, TPR.G4207

Class-III (1):
TPR.G13096

MapMan bin: Chromatin organisation > post-translational histone modification > histone deacetylation > HD1 histone deacetylase family
Identifier: 12.3.2.1
Parent bin: Chromatin organisation > post-translational histone modification > histone deacetylation
Child terms with annotated genes: Chromatin organisation > post-translational histone modification > histone deacetylation > HD1 histone deacetylase family > class-I histone deacetylase activities (18); Chromatin organisation > post-translational histone modification > histone deacetylation > HD1 histone deacetylase family > class-II histone deacetylase (4); Chromatin organisation > post-translational histone modification > histone deacetylation > HD1 histone deacetylase family > class-III histone deacetylase (1)
